MapMan bin: Phytohormone action > abscisic acid
Species: Beta vulgaris
Database: MapMan bin assignment (PLAZA 5.0)
Identifier: 11.1
Parent bin: Phytohormone action
Child terms with annotated genes: Phytohormone action > abscisic acid > biosynthesis (10); Phytohormone action > abscisic acid > perception and signalling (25); Phytohormone action > abscisic acid > conjugation and degradation (3); Phytohormone action > abscisic acid > transport (3)

Phytohormone action > abscisic acid > biosynthesis (10):
EL10Ac9g22815, EL10Ac7g16249, EL10Ac9g21866, EL10Ac2g04567, EL10Ac6g13596, EL10Ac4g08503, EL10Ac8g19664, EL10Ac3g05614, EL10Ac3g05613, EL10Ac6g15742

Phytohormone action > abscisic acid > perception and signalling (25):
EL10Ac1g00293, EL10Ac1g00893, EL10Ac2g02549, EL10Ac2g02773, EL10Ac2g03152, EL10Ac2g03156, EL10Ac2g03158, EL10Ac2g03898, EL10Ac2g04722, EL10Ac2g04900, EL10Ac3g05043, EL10Ac3g05339, EL10Ac3g05835, EL10Ac3g07089, EL10Ac5g12122, EL10Ac5g12495, EL10Ac6g14184, EL10Ac7g16053, EL10Ac7g16242, EL10Ac7g16289, EL10Ac8g19162, EL10Ac8g20591, EL10Ac8g20593, EL10Ac9g21096, EL10As3g23312

Phytohormone action > abscisic acid > conjugation and degradation (3):
EL10Ac5g12589, EL10Ac6g15750, EL10Ac7g16048

Phytohormone action > abscisic acid > transport (3):
EL10Ac6g13145, EL10Ac7g16163, EL10Ac5g10943
